Biotin biosynthesis in Labrys KNU-23

Genome GCF_008330945.1 (Alphaproteobacteria); 7 of 8 orthologous groups present.

- UbiE, Ubiquinone/menaquinone biosynthesis C-methylase UbiE/MenG (COG2226): FZC33_RS04090 (WP_149249700.1, 240 aa), FZC33_RS05280 (WP_149249911.1, 258 aa), FZC33_RS07995 (WP_149250384.1, 259 aa), FZC33_RS11615 (WP_149251184.1, 228 aa), FZC33_RS13140 (WP_149251455.1, 332 aa), FZC33_RS19130 (WP_149252512.1, 256 aa), FZC33_RS19630 (WP_246683926.1, 189 aa), FZC33_RS22365 (WP_149253091.1, 255 aa), FZC33_RS22860 (WP_149253179.1, 211 aa), FZC33_RS22915 (WP_149253188.1, 275 aa), FZC33_RS23220 (WP_149253241.1, 251 aa), FZC33_RS25290 (WP_149253621.1, 270 aa), FZC33_RS25920 (WP_149253739.1, 228 aa), FZC33_RS28535 (WP_149254209.1, 220 aa), FZC33_RS29525 (WP_149254386.1, 259 aa), FZC33_RS33040 (WP_187829665.1, 245 aa), FZC33_RS33945 (WP_149255159.1, 238 aa), FZC33_RS34345 (WP_149255229.1, 240 aa)
- CypX, Cytochrome P450 (COG2124; EC 1.14.14.46): FZC33_RS10020 (WP_149250902.1, 405 aa), FZC33_RS12915 (WP_149251413.1, 411 aa), FZC33_RS13935 (WP_246683899.1, 430 aa)
  a C2-C8-saturated long-chain fatty acyl-[ACP] + 2 reduced [flavodoxin] + 3 O2 = 6-carboxyhexanoyl-[ACP] + a fatty aldehyde + 2 oxidized [flavodoxin] + 3 H2O + 3 H(+)
- BioF, 7-keto-8-aminopelargonate synthetase (COG0156; EC 2.3.1.47): FZC33_RS24680 (WP_149253513.1, 404 aa), FZC33_RS27075 (WP_149255488.1, 408 aa), FZC33_RS30180 (WP_149254508.1, 398 aa), FZC33_RS33665 (WP_149255106.1, 387 aa)
  6-carboxyhexanoyl-[ACP] + L-alanine + H(+) = (8S)-8-amino-7-oxononanoate + holo-[ACP] + CO2
- BioA, Adenosylmethionine-8-amino-7-oxononanoate aminotransferase (COG0161; EC 2.6.1.62): FZC33_RS03770 (WP_149249642.1, 452 aa), FZC33_RS18575 (WP_149252407.1, 470 aa), FZC33_RS19560 (WP_149252589.1, 446 aa), FZC33_RS22635 (WP_149253139.1, 447 aa), FZC33_RS25215 (WP_149253606.1, 462 aa), FZC33_RS29595 (WP_149254400.1, 441 aa), FZC33_RS33655 (WP_149255104.1, 425 aa), FZC33_RS34015 (WP_149255170.1, 460 aa)
  (8S)-8-amino-7-oxononanoate + S-adenosyl-L-methionine = S-adenosyl-4-methylsulfanyl-2-oxobutanoate + (7R,8S)-7,8-diammoniononanoate
- BioD, Dethiobiotin synthetase (COG0132; EC 6.3.3.3): FZC33_RS33660 (WP_149255105.1, 218 aa)
  (7R,8S)-7,8-diammoniononanoate + CO2 + ATP = (4R,5S)-dethiobiotin + ADP + phosphate + 3 H(+)
- BioB, Biotin synthase (COG0502; EC 2.8.1.6): FZC33_RS33670 (WP_149255107.1, 342 aa)
  (4R,5S)-dethiobiotin + (sulfur carrier)-SH + 2 reduced [2Fe-2S]-[ferredoxin] + 2 S-adenosyl-L-methionine = (sulfur carrier)-H + biotin + 2 5'-deoxyadenosine + 2 L-methionine + 2 oxidized [2Fe-2S]-[ferredoxin]
- BirA2, Biotin-protein ligase (COG0340; EC 6.3.4.15): FZC33_RS33360 (WP_149255050.1, 251 aa)
  biotin + L-lysyl-[protein] + ATP = N(6)-biotinyl-L-lysyl-[protein] + AMP + diphosphate + H(+)
Not found in this genome: BioW (COG1424)
